Organism: Rattus norvegicus (translated from human by orthology)
Evidence: text mining, prediction, high-throughput screens or automatic expansion of pathway diagrams; not curated as such by hand

Text-mined or predicted regulation:
- Transcription factors without a cited paper, each regulates transcription of [this gene product]: A6J8V5, A6JNT8, Ep300, Gtf2b, Tbp, Zbtb7a [ENCODE-proximal]; Egr1 [ENCODE-proximal, PAZAR, DoRothEA confidence D]; Esr1, Ets1, Fos, Foxa1, Gata2, Mitf, Tfap2c [PAZAR, DoRothEA confidence D]

Target: Zbtb37
Identifier: A0A096MKF3